One subsystem of EMBL GEMs Corynebacterium glutamicum ATCC 13032, a genome-scale metabolic model of Corynebacterium glutamicum ATCC 13032: 72 reactions and 57 genes.
The model file names no subsystems; reactions are grouped by the subsystem or pathway that their identifiers have in BiGG, VMH, KEGG or MetaCyc, so a group may be only a fragment of its pathway.

1. 2-dehydro-D-gluconate reductase (NADH)
   H+ + NADH + 2-Dehydro-D-gluconate => D-Gluconate + NAD+  (cytosol)
   Genes: NP_601556.1

2. Gluconokinase, EC 2.7.1.12
   ATP + D-Gluconate => 6-Phospho-D-gluconate + ADP + H+  (cytosol)
   Genes: NP_601686.1 or NP_602203.1

3. 2-dehydro-D-gluconate reductase (NADPH), EC 1.1.1.215
   H+ + NADPH + 2-Dehydro-D-gluconate => D-Gluconate + NADP+  (cytosol)
   Genes: NP_601556.1

4. Arabinose-5-phosphate isomerase, EC 5.3.1.13
   D-Ribulose 5-phosphate <=> D-Arabinose 5-phosphate  (cytosol)

5. Alcohol dehydrogenase (glycerol), EC 1.1.1.72
   D-Glyceraldehyde + H+ + NADH <=> Glycerol + NAD+  (cytosol)
   Genes: NP_602249.1

6. Glycerol kinase, EC 2.7.1.30
   ATP + Glycerol => ADP + Glycerol 3-phosphate + H+  (cytosol)
   Genes: NP_602080.1

7. Glycerol-3-phosphatase, EC 3.1.3.21
   Glycerol 3-phosphate + H2O => Glycerol + Phosphate  (cytosol)
   Genes: NP_600146.2

8. Alcohol dehydrogenase (butanol), EC 1.1.1, 1.1.1.-
   NAD+ + Butanol <=> Butanal + H+ + NADH  (cytosol)
   Genes: NP_602249.1

9. Aldehyde dehydrogenase (butanal, NAD)
   Butanal + H2O + NAD+ => Butyrate (n-C4:0) + 2 H+ + NADH  (cytosol)
   Genes: NP_599784.1 or NP_601867.1

10. Aldehyde dehydrogenase (propanal, NADP)
   H2O + NADP+ + Propanal => 2 H+ + NADPH + Propionate (n-C3:0)  (cytosol)
   Genes: NP_601988.2

11. Acetate-CoA ligase (ADP-forming), EC 6.2.1.13
   ATP + CoA + Propionate (n-C3:0) => ADP + Phosphate + Propanoyl-CoA  (cytosol)

12. 2-methylcitrate synthase, EC 2.3.3.5
   H2O + Oxaloacetate + Propanoyl-CoA => 2-Methylcitrate + CoA + H+  (cytosol)

13. Propanoyl-CoA: succinate CoA-transferase, EC 2.8.3.1
   Propanoyl-CoA + Succinate => Propionate (n-C3:0) + Succinyl-CoA  (cytosol)
   Genes: NP_601767.1

14. Propionate kinase, EC 2.7.2.15
   ADP + Propanoyl phosphate <=> ATP + Propionate (n-C3:0)  (cytosol)
   Genes: NP_601827.1 or NP_601947.1

15. Methylmalonyl-CoA mutase, EC 5.4.99.2
   Succinyl-CoA => (R)-Methylmalonyl-CoA  (cytosol)
   Genes: NP_600744.1 and NP_600745.1

16. Methylmalonyl-CoA epimerase, EC 5.1.99.1
   (R)-Methylmalonyl-CoA <=> (S)-Methylmalonyl-CoA  (cytosol)
   Genes: NP_600441.1

17. Methylmalonyl-CoA decarboxylase, EC 4.1.1.9
   H+ + (S)-Methylmalonyl-CoA => CO2 + Propanoyl-CoA  (cytosol)

18. Phosphate acetyltransferase, EC 2.3.1.8
   Phosphate + Propanoyl-CoA => CoA + Propanoyl phosphate  (cytosol)
   Genes: NP_601948.1

19. Alkaline phosphatase, EC 3.1.3.2
   Dihydroxyacetone phosphate + H2O => Dihydroxyacetone + Phosphate  (cytosol)
   Genes: NP_601655.2

20. N-acetylmannosamine 6-phosphate epimerase, EC 5.1.3.9
   N-Acetyl-D-mannosamine 6-phosphate <=> N-Acetyl-D-glucosamine 6-phosphate  (cytosol)
   Genes: NP_601848.1

21. N-acetylglucosamine-6-phosphate deacetylase, EC 3.5.1.25
   N-Acetyl-D-glucosamine 6-phosphate + H2O => Acetate + D-Glucosamine 6-phosphate  (cytosol)
   Genes: NP_601845.2

22. Glucosamine-6-phosphate deaminase, EC 3.5.99.6
   D-Glucosamine 6-phosphate + H2O => D-Fructose 6-phosphate + Ammonium  (cytosol)
   Genes: NP_601844.1

23. D-fructose 6-phosphate phosphatase
   D-Fructose 6-phosphate + H2O => D-Fructose + Phosphate  (cytosol)
   Genes: NP_600146.2

24. Xylose isomerase, EC 5.3.1.5
   D-Glucose <=> D-Fructose  (cytosol)

25. Mannose-6-phosphate isomerase, EC 5.3.1.8
   D-Mannose 6-phosphate <=> D-Fructose 6-phosphate  (cytosol)
   Genes: NP_599978.1

26. 3,5-cyclic-nucleotide phosphodiesterase
   H2O + Cyclic diguanosine monophosphate => H+ + 5-Phosphoguanylyl(3->5)guanosine  (cytosol)
   Genes: NP_599525.1 or NP_600263.1

27. Cytidine hydrolase, EC 3.2.2.8
   Cytidine + H2O => Cytosine + D-Ribose  (cytosol)
   Genes: NP_600581.1 or NP_601183.1

28. Ribokinase, EC 2.7.1.15
   ATP + D-Ribose => ADP + H+ + Alpha-D-Ribose 5-phosphate  (cytosol)
   Genes: NP_600583.1

29. Ribose 5-phosphate phosphatase
   H2O + Alpha-D-Ribose 5-phosphate => Phosphate + D-Ribose  (cytosol)
   Genes: NP_600146.2

30. Beta-fructofuranosidase, EC 3.2.1.26
   H2O + Sucrose 6-phosphate => D-Fructose + D-Glucose 6-phosphate  (cytosol)
   Genes: NP_600344.1 or NP_601843.2

31. Phosphoglucomutase, EC 5.4.2.5
   D-Glucose 1-phosphate <=> D-Glucose 6-phosphate  (cytosol)
   Genes: NP_600722.1 or NP_601741.1

32. Alpha,alpha-trehalose-phosphate synthase (UDP-forming), EC 2.4.1.15
   D-Glucose 6-phosphate + UDPglucose => H+ + Alpha,alpha'-Trehalose 6-phosphate + UDP  (cytosol)
   Genes: NP_601825.1

33. Trehalose-phosphatase, EC 3.1.3.12
   H2O + Alpha,alpha'-Trehalose 6-phosphate => Phosphate + Trehalose  (cytosol)
   Genes: NP_601827.1

34. Maltose trehalose isomerase, EC 5.4.99.16
   Trehalose <=> Maltose  (cytosol)
   Genes: NP_601502.2 or NP_601503.1

35. Amylomaltase (maltotriose), EC 2.4.1.25
   Maltose + Maltotriose => D-Glucose + Maltotetraose  (cytosol)
   Genes: NP_601497.1

36. Amylomaltase (maltotetraose), EC 2.4.1.25
   Maltose + Maltotetraose => D-Glucose + Maltopentaose  (cytosol)
   Genes: NP_601497.1

37. Amylomaltase (maltopentaose), EC 2.4.1.25
   Maltose + Maltopentaose => D-Glucose + Maltohexaose  (cytosol)
   Genes: NP_601497.1

38. Amylomaltase (maltohexaose), EC 2.4.1.25
   Maltose + Maltohexaose => D-Glucose + Maltoheptaose  (cytosol)
   Genes: NP_601497.1

39. Maltodextrin phosphorylase (maltoheptaose), EC 2.4.1.1
   Maltoheptaose + Phosphate <=> D-Glucose 1-phosphate + Maltohexaose  (cytosol)
   Genes: NP_600529.1

40. Maltodextrin phosphorylase (maltopentaose), EC 2.4.1.1
   Maltopentaose + Phosphate <=> D-Glucose 1-phosphate + Maltotetraose  (cytosol)
   Genes: NP_600529.1

41. Maltodextrin phosphorylase (maltohexaose), EC 2.4.1.1
   Maltohexaose + Phosphate <=> D-Glucose 1-phosphate + Maltopentaose  (cytosol)
   Genes: NP_600529.1

42. Maltodextrin glucosidase (maltotetraose)
   H2O + Maltotetraose => D-Glucose + Maltotriose  (cytosol)
   Genes: NP_600116.1

43. Maltodextrin glucosidase (maltotriose), EC 3.2.1.20
   H2O + Maltotriose => D-Glucose + Maltose  (cytosol)
   Genes: NP_600116.1

44. Fructose-1-phosphate kinase, EC 2.7.1.56
   ATP + D-Fructose 1-phosphate => ADP + D-Fructose 1,6-bisphosphate + H+  (cytosol)
   Genes: NP_601142.1

45. Galactokinase, EC 2.7.1.6
   ATP + D-Galactose <=> ADP + Alpha-D-Galactose 1-phosphate + H+  (cytosol)
   Genes: NP_601436.1

46. Glucuronate isomerase (D-glucuronate), EC 5.3.1.12
   D-Glucuronate <=> D-Fructuronate  (cytosol)
   Genes: NP_601685.2

47. Mannonate oxidoreductase, EC 1.1.1.57
   D-Mannonate + NAD+ <=> D-Fructuronate + H+ + NADH  (cytosol)
   Genes: NP_599362.1

48. Glucuronate isomerase (D-galacturonate), EC 5.3.1.12
   D-Galacturonate <=> D-Tagaturonate  (cytosol)
   Genes: NP_601685.2

49. Hydroxypyruvate isomerase, EC 5.3.1.22
   Hydroxypyruvate <=> 2-Hydroxy-3-oxopropanoate  (cytosol)
   Genes: NP_601671.2

50. Tartronate semialdehyde reductase, EC 1.1.1.60
   2-Hydroxy-3-oxopropanoate + H+ + NADH <=> (R)-Glycerate + NAD+  (cytosol)

51. Hydroxypyruvate reductase (NADH), EC 1.1.1.81
   H+ + Hydroxypyruvate + NADH => (R)-Glycerate + NAD+  (cytosol)
   Genes: NP_601556.1

52. Hydroxypyruvate reductase (NADPH), EC 1.1.1.81
   H+ + Hydroxypyruvate + NADPH => (R)-Glycerate + NADP+  (cytosol)
   Genes: NP_601556.1

53. Ketoinositol reductase
   Myo-Inositol + NADP+ <=> H+ + NADPH + 2-Inosose  (cytosol)
   Genes: NP_602254.1

54. B-galactosidase, EC 3.2.1.23
   H2O + Lactose => D-Galactose + D-Glucose  (periplasm)
   Genes: NP_599569.1

55. Lactaldehyde dehydrogenase, EC 1.2.1.22
   H2O + L-Lactaldehyde + NAD+ => 2 H+ + L-Lactate + NADH  (cytosol)
   Genes: NP_599784.1 or NP_601867.1 or NP_601988.2

56. Lacaldehyde reductase (S-propane-1,2-diol forming), EC 1.1.1.77
   H+ + L-Lactaldehyde + NADH <=> (S)-Propane-1,2-diol + NAD+  (cytosol)
   Genes: NP_600385.1

57. Methylisocitrate lyase, EC 4.1.3.30
   Methylisocitrate <=> Pyruvate + Succinate  (cytosol)
   Genes: NP_599890.2 or NP_599927.1 or NP_600288.1

58. D-mannonate hydrolyase, EC 4.2.1.8
   D-Mannonate => 2-Dehydro-3-deoxy-D-gluconate + H2O  (cytosol)

59. Oxalyl-CoA decarboxylase, EC 4.1.1.8
   H+ + Oxalyl-CoA => CO2 + Formyl-CoA  (cytosol)

60. Phosphoglycolate phosphatase, EC 3.1.3.18
   2-Phosphoglycolate + H2O => Glycolate + Phosphate  (cytosol)
   Genes: NP_600722.1 or NP_601441.1

61. Phosphomannomutase, EC 5.4.2.8
   D-Mannose 1-phosphate <=> D-Mannose 6-phosphate  (cytosol)
   Genes: NP_599819.1 or NP_599918.1 or NP_599976.1

62. Mannose 6-phosphate phosphatase
   H2O + D-Mannose 6-phosphate => D-Mannose + Phosphate  (cytosol)
   Genes: NP_600146.2 or NP_600628.1

63. Hexokinase (D-mannose:ATP), EC 2.7.1.7
   ATP + D-Mannose => ADP + H+ + D-Mannose 6-phosphate  (cytosol)

64. Phosphopentomutase 2 (deoxyribose), EC 5.4.2.7
   2-Deoxy-D-ribose 1-phosphate <=> 2-Deoxy-D-ribose 5-phosphate  (cytosol)

65. Deoxyribose-phosphate aldolase, EC 4.1.2.4
   2-Deoxy-D-ribose 5-phosphate => Acetaldehyde + Glyceraldehyde 3-phosphate  (cytosol)
   Genes: NP_599631.1

66. Aldehyde dehydrogenase (acetaldehyde, NAD), EC 1.2.1.5
   Acetaldehyde + H2O + NAD+ => Acetate + 2 H+ + NADH  (cytosol)
   Genes: NP_599784.1 or NP_601867.1 or NP_601988.2

67. Aldehyde dehydrogenase (acetaldehyde, NADP), EC 1.2.1.5
   Acetaldehyde + H2O + NADP+ => Acetate + 2 H+ + NADPH  (cytosol)
   Genes: NP_599784.1 or NP_601988.2

68. Sucrose hydrolyzing enzyme, EC 3.2.1.48
   H2O + Sucrose => D-Fructose + D-Glucose  (cytosol)
   Genes: NP_600344.1 or NP_601843.2

69. UDPglucose 4-epimerase, EC 5.1.3.2
   UDPglucose <=> UDPgalactose  (cytosol)
   Genes: NP_599575.1 or NP_599598.1 or NP_601127.1

70. Uridine hydrolase, EC 3.2.2.3
   H2O + Uridine => D-Ribose + Uracil  (cytosol)
   Genes: NP_600581.1 or NP_601183.1

71. Xylose isomerase, EC 5.3.1.5
   D-Xylose <=> D-Xylulose  (cytosol)

72. Xylulokinase, EC 2.7.1.17
   ATP + D-Xylulose => ADP + H+ + D-Xylulose 5-phosphate  (cytosol)
   Genes: NP_599365.1

Subsystem: Alternate Carbon Metabolism